KBase model GCF_000022385.1: Glycine, serine and threonine metabolism
Organism: Saccharolobus islandicus L.S.2.15
17 reactions and 21 genes.
The model file names no subsystems; reactions are grouped by the subsystem or pathway that their identifiers have in BiGG, VMH, KEGG or MetaCyc, so a group may be only a fragment of its pathway.

1. ATP:L-aspartate 4-phosphotransferase (rxn00337_c0), EC 2.7.2.4
   ATP + L-Aspartate <-> ADP + 4-Phospho-L-aspartate  (cytosol)
   Genes: LS215_RS07045
   KEGG R00480

2. L-Aspartate-4-semialdehyde:NADP+ oxidoreductase (phosphorylating) (rxn01643_c0), EC 1.2.1.11
   NADPH + H+ + 4-Phospho-L-aspartate -> NADP + Phosphate + L-Aspartate4-semialdehyde  (cytosol)
   Genes: asd [LS215_RS07050] and asd [LS215_RS14775]
   KEGG R02291

3. L-Homoserine:NAD+ oxidoreductase (rxn01301_c0), EC 1.1.1.3
   NAD + L-Homoserine <-> NADH + H+ + L-Aspartate4-semialdehyde  (cytosol)
   Genes: LS215_RS07870
   KEGG R01773

4. L-Homoserine:NADP+ oxidoreductase (rxn01302_c0), EC 1.1.1.3
   NADP + L-Homoserine <-> NADPH + H+ + L-Aspartate4-semialdehyde  (cytosol)
   Genes: LS215_RS07870
   KEGG R01775

5. ATP:(R)-glycerate 3-phosphotransferase (rxn01102_c0), EC 2.7.1.31
   ATP + Glycerate <-> ADP + H+ + 3-Phosphoglycerate  (cytosol)
   Genes: LS215_RS07830
   KEGG R01514

6. 3-Phospho-D-glycerate:NAD+ 2-oxidoreductase (rxn01101_c0), EC 1.1.1.95
   NAD + 3-Phosphoglycerate <-> NADH + H+ + 3-Phosphonooxypyruvate  (cytosol)
   Genes: LS215_RS06930 and LS215_RS11665
   KEGG R01513

7. 3-Phosphoserine:2-oxoglutarate aminotransferase (rxn02914_c0), EC 2.6.1.52
   2-Oxoglutarate + phosphoserine <-> L-Glutamate + 3-Phosphonooxypyruvate  (cytosol)
   Genes: LS215_RS06925
   KEGG R04173

8. Aminoacetone:oxygen oxidoreductase(deaminating)(flavin-containing) (rxn01833_c0), EC 1.4.3.21, 1.4.3.4
   H2O + O2 + Aminoacetone -> NH3 + H2O2 + 2-Oxopropanal  (cytosol)
   Genes: LS215_RS14235
   KEGG R02529

9. ATP:L-homoserine O-phosphotransferase (rxn01300_c0), EC 2.7.1.39
   ATP + L-Homoserine <-> ADP + H+ + O-Phospho-L-homoserine  (cytosol)
   Genes: LS215_RS00945
   KEGG R01771

10. O-phospho-L-homoserine phosphate-lyase (adding water;L-threonine-forming) (rxn01069_c0), EC 4.2.3.1, 4.2.99.2
   H2O + O-Phospho-L-homoserine -> Phosphate + L-Threonine  (cytosol)
   Genes: thrC [LS215_RS07040] and LS215_RS08620
   KEGG R01466

11. L-threonine ammonia-lyase (2-oxobutanoate-forming) (rxn00737_c0), EC 4.3.1.19
   L-Threonine -> NH3 + 2-Oxobutyrate  (cytosol)
   Genes: ilvA [LS215_RS09955]
   KEGG R00996

12. O-phospho-L-serine phosphohydrolase (rxn00420_c0), EC 3.1.3.3
   H2O + phosphoserine -> Phosphate + L-Serine  (cytosol)
   Genes: LS215_RS06740
   KEGG R00582

13. 5,10-Methylenetetrahydrofolate:glycine hydroxymethyltransferase (rxn00692_c0), EC 2.1.2.1
   H2O + Glycine + 5-10-Methylenetetrahydrofolate <-> L-Serine + Tetrahydrofolate  (cytosol)
   Genes: glyA [LS215_RS08395]
   KEGG R00945

14. L-serine hydro-lyase [adding 1-C-(indol-3-yl)glycerol 3-phosphate; L-tryptophan and glyceraldehyde-3-phosphate-forming] (rxn01964_c0), EC 4.2.1.20
   L-Serine + Indoleglycerol phosphate -> H2O + L-Tryptophan + Glyceraldehyde3-phosphate  (cytosol)
   Genes: trpA [LS215_RS07000] and LS215_RS07005
   KEGG R02722

15. S-aminomethyldihydrolipoylprotein:(6S)-tetrahydrofolate aminomethyltransferase (ammonia-forming) (rxn06600_c0), EC 2.1.2.10
   Tetrahydrofolate + S-Aminomethyldihydrolipoylprotein -> NH3 + 5-10-Methylenetetrahydrofolate + Dihydrolipolprotein  (cytosol)
   Genes: gcvH [LS215_RS06855] and gcvT [LS215_RS06860]
   KEGG R04125

16. dihydrolipoylprotein:NAD+ oxidoreductase (rxn06493_c0), EC 1.8.1.4
   NAD + Dihydrolipolprotein <-> NADH + H+ + Lipoylprotein  (cytosol)
   Genes: LS215_RS05915 or gcvH [LS215_RS06855] or (gcvPB [LS215_RS06870] and gcvPA [LS215_RS06865] and gcvH [LS215_RS06855])
   KEGG R03815

17. glycine:lipoylprotein oxidoreductase (decarboxylating and acceptor-aminomethylating) (rxn06377_c0), EC 1.4.4.2
   Glycine + H+ + Lipoylprotein -> CO2 + S-Aminomethyldihydrolipoylprotein  (cytosol)
   Genes: gcvPB [LS215_RS06870] or gcvPA [LS215_RS06865]
   KEGG R03425

Genes: LS215_RS05915, gcvH, gcvPB, gcvPA, LS215_RS07045, LS215_RS07830, glyA, LS215_RS14235, LS215_RS07870, asd, ilvA, LS215_RS00945, LS215_RS06740, thrC, LS215_RS08620, LS215_RS06930, LS215_RS11665, gcvT, trpA, LS215_RS07005, LS215_RS06925